Carbohydrate-active enzymes of one genome, by CAZy family (locus or protein name [GenBank protein]).
Glycoside Hydrolases (GH) in 36 proteins; GlycosylTransferases (GT) in 39 proteins; Polysaccharide Lyases (PL) in 6 proteins; Carbohydrate Esterases (CE) in 3 proteins; Carbohydrate-Binding Modules (CBM) in 10 proteins

GH1
  HRK25_01240 [QKJ05672.1]
  HRK25_17345 [QKJ08486.1]
  HRK25_19325 [QKJ08848.1]
  HRK25_16300 [QKJ08298.1]
  HRK25_12935 [QKJ07708.1]
GH2
  HRK25_13955 [QKJ07893.1]
GH3
  HRK25_17505 (NagZ) [QKJ08518.1]
GH4
  HRK25_05205 [QKJ06354.1]
GH8
  HRK25_08045 [QKJ06857.1]
GH13
  HRK25_04080 (TreC) [QKJ06161.1]
  HRK25_05915 [QKJ06486.1]
  HRK25_14370 (AmyA) [QKJ07967.1]
GH18+CBM5
  HRK25_16020 [QKJ08249.1]
GH19
  HRK25_00205 [QKJ08903.1]
GH20
  HRK25_12185 [QKJ07578.1]
GH23
  HRK25_02375 (MltC) [QKJ05876.1]
  HRK25_00985 (MltF) [QKJ05627.1]
  HRK25_09345 (SltY) [QKJ07088.1]
  HRK25_19780 [QKJ09185.1]
  HRK25_15010 [QKJ08078.1]
GH23+CBM50+CBM50
  HRK25_01445 (MltD) [QKJ05709.1]
GH28
  HRK25_07175 [QKJ06710.1]
GH31
  HRK25_02005 [QKJ05810.1]
GH32
  HRK25_09145 [QKJ07051.1]
GH73
  HRK25_03600 (FlgJ) [QKJ06078.1]
  HRK25_14130 (FlgJ) [QKJ07925.1]
GH77
  HRK25_05405 (MalQ) [QKJ06391.1]
GH102
  HRK25_01745 (MltA) [QKJ05762.1]
GH103
  HRK25_19390 (MltB) [QKJ08861.1]
GH186
  HRK25_17750 [QKJ08564.1]
GHnc
  HRK25_17580 (MltG) [QKJ08532.1]
GT2
  HRK25_06625 [QKJ06615.1]
  HRK25_08065 (BcsA) [QKJ06860.1]
  HRK25_05120 [QKJ06338.1]
  HRK25_02045 [QKJ05817.1]
  HRK25_17745 (MdoH) [QKJ08563.1]
  HRK25_17265 [QKJ08471.1]
  HRK25_11490 [QKJ07457.1]
  HRK25_16720 (ArnC) [QKJ08377.1]
  HRK25_17885 [QKJ08587.1]
GT4
  HRK25_09105 [QKJ07044.1]
  HRK25_13370 [QKJ07789.1]
  HRK25_11505 [QKJ07460.1]
  HRK25_13390 (fragment) [QKJ09080.1]
  HRK25_13385 [QKJ07792.1]
GT5
  HRK25_05455 (GlgA) [QKJ06401.1]
GT9
  HRK25_06635 (RfaC) [QKJ06616.1]
  HRK25_09050 (RfaQ) [QKJ07033.1]
  HRK25_06640 (RfaF) [QKJ06617.1]
GT19
  HRK25_01575 (LpxB) [QKJ05729.1]
GT26
  HRK25_07255 (RffM) [QKJ06726.1]
GT28
  HRK25_09735 (MurG) [QKJ07161.1]
GT30
  HRK25_06630 (WaaA) [QKJ08989.1]
GT32
  HRK25_19610 (fragment) [QKJ08893.1]
GT35
  HRK25_05450 (GlgP) [QKJ06400.1]
  HRK25_05410 (MalP) [QKJ06392.1]
GT44+GT2
  HRK25_19705 [QKJ09172.1]
GT51
  HRK25_03880 (MtgA) [QKJ06123.1]
  HRK25_05315 (MrcA) [QKJ06374.1]
  HRK25_00815 (PbpC) [QKJ05594.1]
  HRK25_10005 (MrcB) [QKJ07210.1]
GT56
  HRK25_07245 [QKJ06724.1]
GT83
  HRK25_16705 (ArnT) [QKJ08374.1]
GT107+GT107
  HRK25_02035 [QKJ05815.1]
GT119
  HRK25_09730 (FtsW) [QKJ07160.1]
  HRK25_12005 (MrdB) [QKJ07549.1]
GT120
  HRK25_07250 (WzyE) [QKJ06725.1]
GT121
  HRK25_09055 [QKJ07034.1]
GTnc
  HRK25_09120 [QKJ07047.1]
PL2
  HRK25_06580 [QKJ06606.1]
  HRK25_14955 [QKJ09101.1]
PL17
  HRK25_08660 [QKJ06966.1]
PL22
  HRK25_14905 (OgL) [QKJ08060.1]
PL38
  HRK25_08690 [QKJ06972.1]
  HRK25_08665 [QKJ06967.1]
CE4+GH153
  HRK25_17270 (PgaB) [QKJ08472.1]
CE9
  HRK25_12155 (NagA) [QKJ07572.1]
CE11
  HRK25_09765 (LpxC) [QKJ07167.1]
CBM34+GH13
  HRK25_11060 (MalZ) [QKJ07383.1]
CBM48+GH13
  HRK25_05465 (GlgX) [QKJ06403.1]
  HRK25_05470 (GlgB) [QKJ06404.1]
  HRK25_09210 [QKJ07061.1]
CBM50
  HRK25_17135 [QKJ09133.1]
  HRK25_10235 (NlpD) [QKJ09031.1]
  HRK25_16865 (MepM) [QKJ08402.1]
CBM50+CBM50
  HRK25_08265 (AmiB) [QKJ09011.1]

Together, these records describe Yersinia bercovieri ATCC 43970.